# Protein modification > phosphorylation > AGC protein kinase superfamily

Organism: Tarenaya hassleriana
Source: MapMan bin assignment (PLAZA 5.0)

Protein modification > phosphorylation > AGC protein kinase superfamily > protein kinase (MAST) (2):
THA.LOC104814158 THA.LOC104821403

Protein modification > phosphorylation > AGC protein kinase superfamily > protein kinase (PDK) (1):
- THA.LOC104816450

Protein modification > phosphorylation > AGC protein kinase superfamily > protein kinase (AGC-VI/PKA) (2):
- THA.LOC104816164
- THA.LOC104823323

Protein modification > phosphorylation > AGC protein kinase superfamily > protein kinase (AGC-VII/NDR) (6):
- THA.LOC104822241
- THA.LOC104814521
- THA.LOC104814634
- THA.LOC104804443
- THA.LOC104803676
- THA.LOC104808629

Protein modification > phosphorylation > AGC protein kinase superfamily > protein kinase (AGC-VIII) (26):
- THA.LOC104798388
- THA.LOC104800544
- THA.LOC104802496
- THA.LOC104805004
- THA.LOC104805367
- THA.LOC104805430
- THA.LOC104806743
- THA.LOC104808151
- THA.LOC104808805
- THA.LOC104810827
- THA.LOC104811144
- THA.LOC104811672
- THA.LOC104812785
- THA.LOC104812793
- THA.LOC104813451
- THA.LOC104815419
- THA.LOC104815590
- THA.LOC104817190
- THA.LOC104817711
- THA.LOC104818125
- THA.LOC104820672
- THA.LOC104821662
- THA.LOC104822765
- THA.LOC104823228
- THA.LOC104823487
- THA.LOC104826389

Identifier: 18.4.6
Parent bin: Protein modification > phosphorylation
Child terms with annotated genes: Protein modification > phosphorylation > AGC protein kinase superfamily > protein kinase (MAST) (2); Protein modification > phosphorylation > AGC protein kinase superfamily > protein kinase (PDK) (1); Protein modification > phosphorylation > AGC protein kinase superfamily > protein kinase (AGC-VI/PKA) (2); Protein modification > phosphorylation > AGC protein kinase superfamily > protein kinase (AGC-VII/NDR) (6); Protein modification > phosphorylation > AGC protein kinase superfamily > protein kinase (AGC-VIII) (26)
